Carbon fixation pathways in prokaryotes in Nocardia exalbida NBRC 100660
Subsystem of 1206729.4 (emmamglass/ProbioticsAndWomensHealth), a genome-scale metabolic model of Nocardia exalbida NBRC 100660. It holds 3 reactions and 14 genes.
The model file names no subsystems; reactions are grouped by the subsystem or pathway that their identifiers have in BiGG, VMH, KEGG or MetaCyc, so a group may be only a fragment of its pathway.
The model names genes by KEGG entries, such as msp:Mspyr1_01900. These are probably homologs, not this organism's own genes.

reaction | equation | compartment | EC | gene rule | PMID
(3S)-citramalyl-CoA hydro-lyase (mesaconyl-C4-CoA-forming) | (E)-3-carboxybut-2-enoyl-CoA + H2O <=> L-Citramalyl-CoA | cytosol | 4.2.1.153 | msp:Mspyr1_01900 | -
Propanoyl-Coa:Nadp+ 2-Oxidoreductase, Nucleus | NADP + Propionyl-CoA <=> NADPH + H+ + Acrylyl-CoA | cytosol | 1.3.1.-, 1.3.1.84 | rcr:NCTC10994_00936 or sur:STAUR_8160 or niy:FQ775_13560 or pci:PCH70_27690 or doe:DENOEST_2465 or ccx:COCOR_03605 or nbr:O3I_041815 or bsol:FSW04_20500 or cfus:CYFUS_007357 or mbd:MEBOL_000911 or pses:PSCI_5565 | -
Succinyl-Coa:Malate Coa-Transferase | Succinyl-CoA + L-Malate <=> Malyl-CoA + Succinate | cytosol | 2.8.3.-, 2.8.3.22 | app:CAP2UW1_2506 or rca:Rcas_0910 | -

Genes: msp:Mspyr1_01900, rcr:NCTC10994_00936, sur:STAUR_8160, niy:FQ775_13560, pci:PCH70_27690, doe:DENOEST_2465, ccx:COCOR_03605, nbr:O3I_041815, bsol:FSW04_20500, cfus:CYFUS_007357, mbd:MEBOL_000911, pses:PSCI_5565, app:CAP2UW1_2506, rca:Rcas_0910